MapMan bin: Chromatin organisation > nucleosome remodeling > other chromatin remodeling activities > Rad5/16-like group
Species: Davidia involucrata
Database: MapMan bin assignment (PLAZA 5.0)
Identifier: 12.4.8.3
Parent bin: Chromatin organisation > nucleosome remodeling > other chromatin remodeling activities
Child terms with annotated genes: Chromatin organisation > nucleosome remodeling > other chromatin remodeling activities > Rad5/16-like group > chromatin remodeling factor (Rad5) (4); Chromatin organisation > nucleosome remodeling > other chromatin remodeling activities > Rad5/16-like group > chromatin remodeling factor (Rad5-like) (1); Chromatin organisation > nucleosome remodeling > other chromatin remodeling activities > Rad5/16-like group > chromatin remodeling factor (Ris1) (3)

Chromatin organisation > nucleosome remodeling > other chromatin remodeling activities > Rad5/16-like group > chromatin remodeling factor (Rad5) (4):
Dinv29414, Dinv21481, Dinv29887, Dinv08255

Chromatin organisation > nucleosome remodeling > other chromatin remodeling activities > Rad5/16-like group > chromatin remodeling factor (Rad5-like) (1):
Dinv05415

Chromatin organisation > nucleosome remodeling > other chromatin remodeling activities > Rad5/16-like group > chromatin remodeling factor (Ris1) (3):
Dinv17734, Dinv18827, Dinv39784
